Mitochondrial pyruvate metabolism

Organism: Daucus carota
Source: Plant Reactome R-DCA-1119351; GO: pyruvate catabolic process (GO:0042867)

Inferred computationally, by protein orthology, from the curated rice pathway; names of forms and residue numbers follow that pathway's proteins.

Parent pathway: Generation of precursor metabolites and energy

Steps:

(1) pyruvate + CoA-SH + NAD+ => acetyl-CoA + CO2 + NADH + H+
Equation: PYR + CoA-SH + NAD+ => Ac-CoA + CO2 + NADH + H+
Takes place in: mitochondrial matrix
Catalysed by: PDH complex, obsolete pyruvate dehydrogenase activity
Where:
  PYR = pyruvate
  CoA-SH = coenzyme A(4-)
  Ac-CoA = acetyl-CoA(4-)
  PDH complex = complex of 12 LPD E3:FAD complex, 20 PDH E1 heterotetramer, 20 PDH E2 trimer
  LPD E3:FAD complex = complex of FAD, Homologues of LPDE3-1 (LOC_OS01G22520.1)
  Homologues of LPDE3-1 (LOC_OS01G22520.1) = any of LPDE3-1 (LOC_OS01G22520.1) (DCAR_026968), LPDE3-1 (LOC_OS01G22520.1) (LOC108199809), LPDE3-1 (LOC_OS01G22520.1) (DCAR_002529)
  PDH E1 heterotetramer = complex of 2 Ghost homologue of PDHE1A, 2 Ghost homologue of PDHE1B, 2 FAD
  PDH E2 trimer = complex of 3 Ghost homologue of PDHE2
Leads on, in another pathway, to: oxaloacetate + acetyl-CoA + H2O => citrate + CoA-SH (in TCA cycle (plant))

Participating genes (3): DCAR_002529, DCAR_026968, LOC108199809